L-phenylalanine biosynthesis in Nonomuraea turkmeniaca

Class: Amino-acid biosynthesis. Proteins placed by automatic annotation (unreviewed entries).

Sub-pathway: phenylpyruvate from prephenate
Step 1 of 1: prephenate dehydratase (EC 4.2.1.51). Genes: pheA (ETD86_32460, A0A5S4F820)
  prephenate + H(+) = 3-phenylpyruvate + CO2 + H2O [RHEA:21648]
